NAD metabolism in Bifidobacterium longum ERR2221351
Subsystem of AGORA2 Bifidobacterium longum ERR2221351, a genome-scale metabolic model of Bifidobacterium longum ERR2221351, version 2.01. It holds 16 reactions and 13 genes.

reaction | equation | compartment | EC | gene rule | PMID
ASPO1: L-aspartate oxidase | L-aspartate + Water + O2 -> Hydrogen peroxide + Ammonium + Oxaloacetate | cytosol | 1.4.3.16 | ERR2221351.contigs.RAST.CDS.1065 | -
ASPO5: L-aspartate oxidase | L-aspartate + Fumarate -> proton + Iminoaspartate + Succinate | cytosol | 1.4.3.16 | - | -
QULNS: quinolinate synthase | Dihydroxyacetone phosphate + Iminoaspartate -> 2 Water + hydrogenphosphate + quinolinate(2-) | cytosol | 4.1.99.- | ERR2221351.contigs.RAST.CDS.1066 | -
NNDPR: Nicotinate-Nucleotide Diphosphorylase (Carboxylating) | 2 proton + 5-Phospho-alpha-D-ribose 1-diphosphate + quinolinate(2-) -> Carbon dioxide + Nicotinate D-ribonucleotide + Diphosphate | cytosol | 2.4.2.19 | ERR2221351.contigs.RAST.CDS.1064 | -
NNATr: Nicotinate-Nucleotide Adenylyltransferase | ATP + proton + Nicotinate D-ribonucleotide -> Deamino-NAD+ + Diphosphate | cytosol | 2.7.7.1, 2.7.7.18 | ERR2221351.contigs.RAST.CDS.1549 | -
NADS1: NAD synthase (nh3) | ATP + Deamino-NAD+ + Ammonium -> AMP + proton + Nicotinamide adenine dinucleotide + Diphosphate | cytosol | 6.3.1.5, 6.3.5.1 | ERR2221351.contigs.RAST.CDS.1479 | -
NADS2: NAD Synthase (Glutamine-Hydrolysing) | ATP + Deamino-NAD+ + L-glutamine + Water -> AMP + L-glutamate + proton + Nicotinamide adenine dinucleotide + Diphosphate | cytosol | 6.3.5.1 | ERR2221351.contigs.RAST.CDS.1479 | -
NNDMBRT: Nicotinate-nucleotide dimethylbenzimidazole phosphoribosyltransferase | 5,6-Dimethylbenzimidazole + Nicotinate D-ribonucleotide -> N1-(5-Phospho-alpha-D-ribosyl)-5,6-dimethylbenzimidazole + proton + Nicotinate | cytosol | 2.4.2.21 | - | -
NAPRT: NAPRTase | proton + Nicotinate + 5-Phospho-alpha-D-ribose 1-diphosphate -> Nicotinate D-ribonucleotide + Diphosphate | cytosol | 2.4.2.11 | ERR2221351.contigs.RAST.CDS.944 | -
NT5C: Nicotinate D-Ribonucleotide Phosphohydrolase | Water + Nicotinate D-ribonucleotide -> Nicotinate D-ribonucleoside + hydrogenphosphate | cytosol | 3.1.3.-, 3.1.3.5 | ERR2221351.contigs.RAST.CDS.615 or ERR2221351.contigs.RAST.CDS.604 | -
ASPO6: L-aspartate oxidase | L-aspartate + O2 -> Hydrogen peroxide + proton + Iminoaspartate | cytosol | 1.4.3.16 | ERR2221351.contigs.RAST.CDS.1065 | -
NADK: NAD Kinase | ATP + Nicotinamide adenine dinucleotide -> ADP + proton + Nicotinamide adenine dinucleotide phosphate | cytosol | 2.7.1.23 | ERR2221351.contigs.RAST.CDS.1561 | -
NADK2: NAD kinase (dTTP) | dTTP + Nicotinamide adenine dinucleotide -> dTDP + proton + Nicotinamide adenine dinucleotide phosphate | cytosol | 2.7.1.23 | ERR2221351.contigs.RAST.CDS.1561 | -
NNAM: nicotinamidase | Water + Nicotinamide -> Nicotinate + Ammonium | cytosol | 3.5.1.19 | ERR2221351.contigs.RAST.CDS.1413 | -
THD1: NAD(P) transhydrogenase (B-specific) | Nicotinamide adenine dinucleotide + Nicotinamide adenine dinucleotide phosphate - reduced <-> Nicotinamide adenine dinucleotide - reduced + Nicotinamide adenine dinucleotide phosphate | cytosol | 1.6.1.1 | (ERR2221351.contigs.RAST.CDS.1371 or ERR2221351.contigs.RAST.CDS.1370) or ERR2221351.contigs.RAST.CDS.1369 | -
THD2: NAD(P) transhydrogenase | 2 proton [extracellular space] + Nicotinamide adenine dinucleotide - reduced [cytosol] + Nicotinamide adenine dinucleotide phosphate [cytosol] -> 2 proton [cytosol] + Nicotinamide adenine dinucleotide [cytosol] + Nicotinamide adenine dinucleotide phosphate - reduced [cytosol] | several | 1.6.1.1 | ERR2221351.contigs.RAST.CDS.1369 and (ERR2221351.contigs.RAST.CDS.1371 or ERR2221351.contigs.RAST.CDS.1370) | -

Genes: ERR2221351.contigs.RAST.CDS.1065, ERR2221351.contigs.RAST.CDS.1561, ERR2221351.contigs.RAST.CDS.1479, ERR2221351.contigs.RAST.CDS.944, ERR2221351.contigs.RAST.CDS.1413, ERR2221351.contigs.RAST.CDS.1549, ERR2221351.contigs.RAST.CDS.1064, ERR2221351.contigs.RAST.CDS.615, ERR2221351.contigs.RAST.CDS.604, ERR2221351.contigs.RAST.CDS.1066, ERR2221351.contigs.RAST.CDS.1371, ERR2221351.contigs.RAST.CDS.1370, ERR2221351.contigs.RAST.CDS.1369